Pathway: Phenylalanine, tyrosine and tryptophan biosynthesis - Kluyvera ascorbata
KEGG pathway kas00400
Organism: Kluyvera ascorbata (Prokaryotes > Bacteria > Enterobacteria > Kluyvera)
Genes are placed on KEGG's reference pathway by orthology. The organism may not use every step.
Class: Metabolism > Amino acid metabolism

## Shikimate pathway, phosphoenolpyruvate + erythrose-4P => chorismate (module M00022, complete in this genome)
Step 1: Phosphoenolpyruvate + D-Erythrose 4-phosphate => 2-Dehydro-3-deoxy-D-arabino-heptonate 7-phosphate. Phosphoenolpyruvate + D-Erythrose 4-phosphate + H2O <=> 2-Dehydro-3-deoxy-D-arabino-heptonate 7-phosphate + Orthophosphate (R01826, EC 2.5.1.54). Catalysed by 3-deoxy-7-phosphoheptulonate synthase: KATP_10740, aroH (KATP_19790), KATP_31550.
Step 2: 2-Dehydro-3-deoxy-D-arabino-heptonate 7-phosphate => 3-Dehydroquinate. 2-Dehydro-3-deoxy-D-arabino-heptonate 7-phosphate <=> 3-Dehydroquinate + Orthophosphate (R03083, EC 4.2.3.4). Catalysed by 3-dehydroquinate synthase: aroB (KATP_03470).
Step 3: 3-Dehydroquinate <=> 3-Dehydroshikimate. 3-Dehydroquinate <=> 3-Dehydroshikimate + H2O (R03084, EC 4.2.1.10). Catalysed by 3-dehydroquinate dehydratase II: aroQ (KATP_04510).
Step 4: 3-Dehydroshikimate <=> Shikimate. Shikimate + NADP+ <=> 3-Dehydroshikimate + NADPH + H+ (R02413, EC 1.1.1.25). Catalysed by shikimate dehydrogenase: aroE (KATP_04340), KATP_42530.
Step 5: Shikimate => Shikimate 3-phosphate. ATP + Shikimate <=> ADP + Shikimate 3-phosphate (R02412, EC 2.7.1.71). Catalysed by shikimate kinase: aroK (KATP_03460), aroL (KATP_34870).
Step 6: Shikimate 3-phosphate <=> 5-O-(1-Carboxyvinyl)-3-phosphoshikimate. Phosphoenolpyruvate + Shikimate 3-phosphate <=> Orthophosphate + 5-O-(1-Carboxyvinyl)-3-phosphoshikimate (R03460, EC 2.5.1.19). Catalysed by 3-phosphoshikimate 1-carboxyvinyltransferase: aroA (KATP_30000).
Step 7: 5-O-(1-Carboxyvinyl)-3-phosphoshikimate => Chorismate. 5-O-(1-Carboxyvinyl)-3-phosphoshikimate <=> Chorismate + Orthophosphate (R01714, EC 4.2.3.5). Catalysed by chorismate synthase: aroC (KATP_13390).

## Tryptophan biosynthesis, chorismate => tryptophan (module M00023, complete in this genome)
Step 1: Chorismate => Anthranilate. Chorismate + Ammonia <=> Anthranilate + Pyruvate + H2O (R00985, EC 4.1.3.27). Catalysed by anthranilate synthase component I: KATP_25540; anthranilate synthase/phosphoribosyltransferase: trpD (KATP_25550). Alternatively: Chorismate + L-Glutamine <=> Anthranilate + Pyruvate + L-Glutamate (R00986, EC 4.1.3.27). Catalysed by anthranilate synthase component I: KATP_25540; anthranilate synthase/phosphoribosyltransferase: trpD.
Step 2: Anthranilate <=> N-(5-Phospho-D-ribosyl)anthranilate. N-(5-Phospho-D-ribosyl)anthranilate + Diphosphate <=> Anthranilate + 5-Phospho-alpha-D-ribose 1-diphosphate (R01073, EC 2.4.2.18). Catalysed by anthranilate synthase/phosphoribosyltransferase: trpD.
Step 3: N-(5-Phospho-D-ribosyl)anthranilate <=> 1-(2-Carboxyphenylamino)-1-deoxy-D-ribulose 5-phosphate (R03509, EC 5.3.1.24). Catalysed by indole-3-glycerol phosphate synthase / phosphoribosylanthranilate isomerase: KATP_25560.
Step 4: 1-(2-Carboxyphenylamino)-1-deoxy-D-ribulose 5-phosphate <=> Indoleglycerol phosphate. 1-(2-Carboxyphenylamino)-1-deoxy-D-ribulose 5-phosphate <=> Indoleglycerol phosphate + CO2 + H2O (R03508, EC 4.1.1.48). Catalysed by indole-3-glycerol phosphate synthase / phosphoribosylanthranilate isomerase: KATP_25560.
Step 5: Indoleglycerol phosphate <=> L-Tryptophan. L-Serine + Indoleglycerol phosphate <=> L-Tryptophan + D-Glyceraldehyde 3-phosphate + H2O (R02722, EC 4.2.1.20). Catalysed by tryptophan synthase alpha chain: trpA (KATP_25580); tryptophan synthase beta chain: trpB (KATP_25570).

## Phenylalanine biosynthesis, chorismate => phenylpyruvate => phenylalanine (module M00024, complete in this genome)
Step 1: Chorismate <=> Prephenate (R01715, EC 5.4.99.5). Catalysed by chorismate mutase / prephenate dehydratase: pheA (KATP_10770); chorismate mutase / prephenate dehydrogenase: KATP_10750.
Step 2: Prephenate => Phenylpyruvate. Prephenate <=> Phenylpyruvate + H2O + CO2 (R01373, EC 4.2.1.51). Catalysed by chorismate mutase / prephenate dehydratase: pheA.
Step 3: Phenylpyruvate <=> L-Phenylalanine. L-Phenylalanine + 2-Oxoglutarate <=> Phenylpyruvate + L-Glutamate (R00694, EC 2.6.1.1, 2.6.1.57, 2.6.1.9). Catalysed by aspartate aminotransferase: KATP_29810; histidinol-phosphate aminotransferase: hisC (KATP_16120); aromatic-amino-acid transaminase: tyrB (KATP_42170).

## Tyrosine biosynthesis, chorismate => HPP => tyrosine (module M00025, complete in this genome)
Step 1: Chorismate <=> Prephenate. Reaction R01715 (pheA, KATP_10750), as in step 1 of module M00024.
Step 2: Prephenate <=> 3-(4-Hydroxyphenyl)pyruvate. Prephenate + NAD+ <=> 3-(4-Hydroxyphenyl)pyruvate + CO2 + NADH + H+ (R01728, EC 1.3.1.12). Catalysed by chorismate mutase / prephenate dehydrogenase: KATP_10750.
Step 3: 3-(4-Hydroxyphenyl)pyruvate <=> L-Tyrosine. L-Tyrosine + 2-Oxoglutarate <=> 3-(4-Hydroxyphenyl)pyruvate + L-Glutamate (R00734, EC 2.6.1.1, 2.6.1.57, 2.6.1.9). Catalysed by aspartate aminotransferase: KATP_29810; histidinol-phosphate aminotransferase: hisC; aromatic-amino-acid transaminase: tyrB.

## Further reactions
- Prephenate => L-Arogenate. Oxaloacetate + L-Arogenate <=> L-Aspartate + Prephenate (R01731, EC 2.6.1.57). Catalysed by aromatic-amino-acid transaminase: tyrB.
- L-Arogenate => L-Phenylalanine. L-Arogenate <=> L-Phenylalanine + H2O + CO2 (R00691, EC 4.2.1.51). Catalysed by chorismate mutase / prephenate dehydratase: pheA.
- 3-Dehydroshikimate => 3,4-Dihydroxybenzoate. 3-Dehydroshikimate <=> 3,4-Dihydroxybenzoate + H2O (R01627, EC 4.2.1.118). Catalysed by 3-dehydroshikimate dehydratase: KATP_20070.
- Shikimate <=> 3-Dehydroshikimate. Shikimate + PQQ <=> 3-Dehydroshikimate + PQQH2 (R02415, EC 1.1.5.8). Catalysed by quinate dehydrogenase (quinone): KATP_20450.
- Indoleglycerol phosphate <=> Indole. Indoleglycerol phosphate <=> Indole + D-Glyceraldehyde 3-phosphate (R02340, EC 4.2.1.20). Catalysed by tryptophan synthase alpha chain: trpA; tryptophan synthase beta chain: trpB.
- Indole => L-Tryptophan. L-Serine + Indole <=> L-Tryptophan + H2O (R00674, EC 4.2.1.20). Catalysed by tryptophan synthase alpha chain: trpA; tryptophan synthase beta chain: trpB.
- Quinate <=> 3-Dehydroquinate. Quinate + PQQ <=> PQQH2 + 3-Dehydroquinate (R01873, EC 1.1.5.8). Catalysed by quinate dehydrogenase (quinone): KATP_20450.

## Modules complete in this genome
- Shikimate pathway, phosphoenolpyruvate + erythrose-4P => chorismate (M00022)
- Tryptophan biosynthesis, chorismate => tryptophan (M00023)
- Phenylalanine biosynthesis, chorismate => phenylpyruvate => phenylalanine (M00024)
- Tyrosine biosynthesis, chorismate => HPP => tyrosine (M00025)
